Prephenate biosynthesis in Thiothrix nivea DSM 5205

Class: Metabolic intermediate biosynthesis. Proteins placed by automatic annotation (unreviewed entries).

Sub-pathway: prephenate from chorismate
Step 1 of 1: chorismate mutase (EC 5.4.99.5); prephenate dehydratase (EC 4.2.1.51). Genes: Thini_0175 (A0A656H8G7)
  chorismate = prephenate [RHEA:13897]
  prephenate + H(+) = 3-phenylpyruvate + CO2 + H2O [RHEA:21648]
